EMBL GEMs Porphyrobacter colymbi JCM 18338: Anaplerotic Reactions
Organism: Porphyrobacter colymbi JCM 18338
7 reactions and 8 genes.
The model file names no subsystems; reactions are grouped by the subsystem or pathway that their identifiers have in BiGG, VMH, KEGG or MetaCyc, so a group may be only a fragment of its pathway.

1. Isocitrate lyase (ICL), EC 4.1.3.1
   Isocitrate -> Glyoxylate + Succinate  (cytosol)
   Genes: WP_086735583.1

2. Malate synthase (MALS), EC 2.3.3.9
   Acetyl-CoA + Glyoxylate + H2O -> CoA + H+ + L-Malate  (cytosol)
   Genes: WP_086736267.1

3. Malic enzyme (NADP) (ME2), EC 1.1.1.40
   L-Malate + NADP+ -> CO2 + NADPH + Pyruvate  (cytosol)
   Genes: WP_086737406.1

4. Inorganic diphosphatase (PPA), EC 3.6.1.1
   H2O + Diphosphate -> H+ + 2 Phosphate  (cytosol)
   Genes: WP_086736924.1 or WP_086737431.1 or WP_086738858.1

5. Inorganic triphosphatase (PPA2), EC 3.6.1.25
   H2O + Inorganic triphosphate -> H+ + Phosphate + Diphosphate  (cytosol)
   Genes: WP_086736924.1 or WP_086738858.1

6. Phosphoenolpyruvate carboxylase (PPC), EC 4.1.1.31
   CO2 + H2O + Phosphoenolpyruvate -> H+ + Oxaloacetate + Phosphate  (cytosol)
   Genes: WP_086733863.1

7. Phosphoenolpyruvate carboxykinase (PPCK), EC 4.1.1.49
   ATP + Oxaloacetate -> ADP + CO2 + Phosphoenolpyruvate  (cytosol)
   Genes: WP_086734236.1

Genes: WP_086735583.1, WP_086736267.1, WP_086737406.1, WP_086736924.1, WP_086737431.1, WP_086738858.1, WP_086733863.1, WP_086734236.1